Organism: Chenopodium quinoa
Source: MapMan bin assignment (PLAZA 5.0)

Genes assigned to this bin (3):
- AUR62039111
- AUR62044681
- AUR62010278

MapMan bin: Protein biosynthesis > ribosome biogenesis > rRNA biosynthesis > ITS1 rRNA removal > pre-rRNA cleavage factor (SLX9)
Identifier: 17.1.1.8.2
Parent bin: Protein biosynthesis > ribosome biogenesis > rRNA biosynthesis > ITS1 rRNA removal
